A KEGG organism pathway
Organism: Bernardetia litoralis (Prokaryotes > Bacteria > Bacteroidota > Bernardetia)
Genes are placed on KEGG's reference pathway by orthology. The organism may not use every step.

## Reactions
3-Hydroxy-3-(4-methylpent-3-en-1-yl)glutaryl-CoA => 7-Methyl-3-oxo-6-octenoyl-CoA. 3-Hydroxy-3-(4-methylpent-3-en-1-yl)glutaryl-CoA <=> 7-Methyl-3-oxo-6-octenoyl-CoA + Acetate (R08090, EC 4.1.3.4). Catalysed by hydroxymethylglutaryl-CoA lyase: Fleli_0554.
7-Methyl-3-oxo-6-octenoyl-CoA => 5-Methylhex-4-enoyl-CoA. 7-Methyl-3-oxo-6-octenoyl-CoA + CoA <=> 5-Methylhex-4-enoyl-CoA + Acetyl-CoA (R08091, EC 2.3.1.16). Catalysed by acetyl-CoA acyltransferase: Fleli_3466.
5-Methyl-3-oxo-4-hexenoyl-CoA => 3-Methylcrotonyl-CoA. 5-Methyl-3-oxo-4-hexenoyl-CoA + CoA <=> 3-Methylcrotonyl-CoA + Acetyl-CoA (R08095, EC 2.3.1.16). Catalysed by acetyl-CoA acyltransferase: Fleli_3466.

Name of this pathway: Pinene, camphor and geraniol degradation - Bernardetia litoralis
KEGG pathway fli00907
Class: Metabolism > Metabolism of terpenoids and polyketides
